AGORA2 Anaerostipes hadrus ERR1022473: Ubiquinone and other terpenoid-quinone biosynthesis
Organism: Anaerostipes hadrus ERR1022473
13 reactions.

1. Chorismate pyruvate lyase (CHRPL), EC 4.1.3.40
   chorismate → 4-hydroxybenzoate + Pyruvate  (cytosol)

2. Hydroxybenzoate octaprenyltransferase (HBZOPT), EC 2.5.1.39
   4-hydroxybenzoate + all-trans-Octaprenyl diphosphate → 3-Octaprenyl-4-hydroxybenzoate + Diphosphate  (cytosol)

3. Octaprenyl-hydroxybenzoate decarboxylase (OPHBDC), EC 4.1.1.-
   3-Octaprenyl-4-hydroxybenzoate + H+ → 2-Octaprenylphenol + CO2  (cytosol)

4. 2-Octaprenylphenol hydroxylase (anaerobic) (OPHHX3)
   2-Octaprenylphenol + 2 ATP + 3 H2O + NAD+ → 2-Octaprenyl-6-hydroxyphenol + 2 ADP + 3 H+ + NADH + 2 phosphate  (cytosol)

5. 2-octaprenyl-6-hydroxyphenol methylase (OHPHM), EC 2.1.1.222, 2.1.1.64
   2-Octaprenyl-6-hydroxyphenol + S-Adenosyl-L-methionine → 2-Octaprenyl-6-methoxyphenol + S-Adenosyl-L-homocysteine + H+  (cytosol)

6. 2-octaprenyl-6-methoxyphenol hydroxylase (anaerobic) (OMPHHX3), EC 1.14.13.-
   2-Octaprenyl-6-methoxyphenol + 2 ATP + 3 H2O + NAD+ → 2-Octaprenyl-6-methoxy-1,4-benzoquinol + 2 ADP + 3 H+ + NADH + 2 phosphate  (cytosol)

7. 2-Octaprenyl-6-methoxy-benzoquinol methylase (OMBZLM), EC 2.1.1.201
   2-Octaprenyl-6-methoxy-1,4-benzoquinol + S-Adenosyl-L-methionine → 2-Octaprenyl-3-methyl-6-methoxy- 1,4-benzoquinol + S-Adenosyl-L-homocysteine + H+  (cytosol)

8. 2-Octaprenyl-3-methyl-6-methoxy-1,4-benzoquinol hydroxylase (anaerobic) (OMMBLHX3), EC 1.14.13.-
   2-Octaprenyl-3-methyl-6-methoxy- 1,4-benzoquinol + 2 ATP + 3 H2O + NAD+ → 2-Octaprenyl-3-methyl-5-hydroxy-6-methoxy-1,4-benzoquinol + 2 ADP + 3 H+ + NADH + 2 phosphate  (cytosol)

9. 3-Dimethylubiquinonol 3-methyltransferase (DMQMT), EC 2.1.1.64
   2-Octaprenyl-3-methyl-5-hydroxy-6-methoxy-1,4-benzoquinol + S-Adenosyl-L-methionine → S-Adenosyl-L-homocysteine + H+ + Ubiquinol-8  (cytosol)

10. S-adenosylmethione:2-demthylmenaquinone methyltransferase (menaquinone 7), reversed (AMMQT7rev), EC 2.1.1.163
   S-Adenosyl-L-homocysteine + H+ + Menaquinone 7 → 2-Demethylmenaquinone 7 + S-Adenosyl-L-methionine  (cytosol)

11. 1,4-dihydroxy-2-naphthoate polyprenyltransferase (DHNAOT7), EC 2.5.1.74
   2-Demethylmenaquinone 7 + CO2 + NADH + Diphosphate → 1,4-Dihydroxy-2-naphthoate + all-trans-Heptaprenyl diphosphate + NAD+  (cytosol)

12. 1,4-dihydroxy-2-naphthoate octaprenyltransferase (DHNAOT4), EC 2.5.1.74
   1,4-Dihydroxy-2-naphthoate + H+ + all-trans-Octaprenyl diphosphate → 2-Demethylmenaquinol 8 + CO2 + Diphosphate  (cytosol)

13. S-adenosylmethione:2-demthylmenaquinole methyltransferase (menaquinone 8) (AMMQLT8), EC 2.1.1.163
   2-Demethylmenaquinol 8 + S-Adenosyl-L-methionine → S-Adenosyl-L-homocysteine + H+ + Menaquinol 8  (cytosol)